Novobiocin biosynthesis - Rhizobium johnstonii
KEGG pathway rle00401
Organism: Rhizobium johnstonii (Prokaryotes > Bacteria > Alphaproteobacteria > Rhizobium)
Genes are placed on KEGG's reference pathway by orthology. The organism may not use every step.
Class: Metabolism > Biosynthesis of other secondary metabolites

## Reactions
* L-Tyrosine <=> 3-(4-Hydroxyphenyl)pyruvate. L-Tyrosine + 2-Oxoglutarate <=> 3-(4-Hydroxyphenyl)pyruvate + L-Glutamate (R00734, EC 2.6.1.1, 2.6.1.57, 2.6.1.9). Catalysed by aspartate aminotransferase: aatA (RL3443), aatA2 (pRL100431), aatA3 (pRL120409); histidinol-phosphate aminotransferase: hisC3 (RL1482), hisC1 (RL4338), hisC2 (RL4629); aromatic-amino-acid transaminase: pRL100056, aspC (RL4471).
* Prephenate => 3-(4-Hydroxyphenyl)pyruvate. Prephenate + NAD+ <=> 3-(4-Hydroxyphenyl)pyruvate + CO2 + NADH + H+ (R01728, EC 1.3.1.12). Catalysed by cyclohexadieny/prephenate dehydrogenase: tyrC (RL4337).
